AGORA2 Brevibacterium linens BL2: Cell wall biosynthesis
Organism: Brevibacterium linens BL2
46 reactions and 21 genes.

reaction | equation | compartment | EC | gene rule | PMID
R07384 | CMP + 2 H+ + Plasmenylethanolamine <=> 1-Alkenyl-2-acylglycerol + CDP-ethanolamine(1-) | cytosol | - | g.878.peg.949 | -
CDP-glycerol polyglycerophosphate glycerophosphotransferase | N-Acetyl-beta-D-mannosaminyl-1,4-N-acetyl-D- glucosaminyldiphosphoundecaprenol + 45 CDPglycerol <=> 45 CMP + 45 H+ + Prenol-45n teichoic acid | cytosol | - | - | -
D-alanine-polyphosphoribitol ligase | 45 D-alanine + 45 ATP + Prenol-45n teichoic acid => 45 AMP + 45 H2O + 45 Diphosphate + Prenol-45n teichoic acid-alanine substituted | cytosol | - | - | -
Teichoic acid D-alanine substituted export | Peptidoglycan polymer (n-1 subunits) + Prenol-45n teichoic acid-alanine substituted <=> glycerol teichoic acid (n=45), linked, D-ala substituted + Undecaprenyl phosphate | cytosol | - | g.878.peg.3501 and unknown gene | -
UDP-N-acetylglucosamine:undecaprenylphosphate N-acetylglucosamine -1-phosphate transferase | UDP-N-acetyl-alpha-D-glucosamine(2-) + Undecaprenyl phosphate => UMP + Undecaprenyl diphospho N-acetyl-glucosamine | cytosol | 2.7.8.33 | g.878.peg.3419 or g.878.peg.1721 | -
Minor teichoic acid synthesis (n=30) | H2O + 30 UDP-N-acetyl-D-galactosamine(2-) + 30 UDPglucose <=> minor teichoic acid (acetylgalactosamine glucose phosphate, n=30) + 30 UDP + 30 UMP | cytosol | - | - | -
phospho-N-acetylmuramoyl-pentapeptide-transferase (gamma-glutamate) | UDP-N-acetylmuramoyl-L-alanyl-gamma-D-glutamyl-L-lysyl-D-alanyl-D-alanine + Undecaprenyl phosphate => Undecaprenyl-diphospho-N-acetylmuramoyl-L-alanyl-gamma-D-glutamyl-L-lysyl-D-alanyl-D-alanine + UMP | cytosol | 2.7.8.13 | g.878.peg.949 | -
UDP-N-acetylglucosamine-N-acetylmuramyl-(pentapeptide)pyrophosphoryl-undecaprenol N-acetylglucosamine transferase | Undecaprenyl-diphospho-N-acetylmuramoyl-L-alanyl-gamma-D-glutamyl-L-lysyl-D-alanyl-D-alanine + UDP-N-acetyl-alpha-D-glucosamine(2-) => H+ + Undecaprenyl-diphospho-N-acetylmuramoyl-(N-acetylglucosamine)-L-alanyl-gamma-D-glutamyl-L-lysyl-D-alanyl-D-alanine + UDP | cytosol | 2.4.1.227 | g.878.peg.338 | -
glutamine synthetase (uaaGgla) | ATP + Ammonium + Undecaprenyl-diphospho-N-acetylmuramoyl-(N-acetylglucosamine)-L-alanyl-gamma-D-glutamyl-L-lysyl-D-alanyl-D-alanine => ADP + H+ + phosphate + Undecaprenyl-diphospho-N-acetylmuramoyl-(N-acetylglucosamine)-L-alanyl-D-isoglutaminyl-L-lysyl-D-alanyl-D-alanine | cytosol | 6.3.1.2 | g.878.peg.2407 or g.878.peg.2150 | -
phospho-N-acetylmuramoyl-pentapeptide-transferase (meso-2,6-diaminopimelate) | Undecaprenyl phosphate + UDP-N-acetylmuramoyl-L-alanyl-D-glutamyl-meso-2,6-diaminopimeloyl-D-alanyl-D-alanine => Undecaprenyl-diphospho-N-acetylmuramoyl-L-alanyl-D-glutamyl-meso-2,6-diaminopimeloyl-D-alanyl-D-alanine + UMP | cytosol | 2.7.8.13 | g.878.peg.949 | -
UDP-N-acetylglucosamine-N-acetylmuramyl-(pentapeptide)pyrophosphoryl-undecaprenol N-acetylglucosamine transferase | UDP-N-acetyl-alpha-D-glucosamine(2-) + Undecaprenyl-diphospho-N-acetylmuramoyl-L-alanyl-D-glutamyl-meso-2,6-diaminopimeloyl-D-alanyl-D-alanine => H+ + Undecaprenyl-diphospho-N-acetylmuramoyl-(N-acetylglucosamine)-L-ala-D-glu-meso-2,6-diaminopimeloyl-D-ala-D-ala + UDP | cytosol | 2.4.1.227 | g.878.peg.338 | -
glutamine synthetase (uaagmda) | ATP + Ammonium + Undecaprenyl-diphospho-N-acetylmuramoyl-(N-acetylglucosamine)-L-ala-D-glu-meso-2,6-diaminopimeloyl-D-ala-D-ala => ADP + H+ + phosphate + Undecaprenyl-diphospho-N-acetylmuramoyl-(N-acetylglucosamine)-L-alanyl-D-glutaminyl-meso-2,6-diaminopimeloyl-D-alanyl-D-alanine | cytosol | 6.3.1.2 | g.878.peg.2407 or g.878.peg.2150 | -
Peptidoglycan subunit synthesis | Peptidoglycan polymer (n-1 subunits) + H+ + Undecaprenyl-diphospho-N-acetylmuramoyl-(N-acetylglucosamine)-L-ala-D-glu-meso-2,6-diaminopimeloyl-D-ala-D-ala => Peptidoglycan polymer (n subunits) + CO2 + Undecaprenyl diphosphate | cytosol | - | g.878.peg.213 or g.878.peg.379 | -
undecaprenyl-diphosphatase | H2O + Undecaprenyl diphosphate => H+ + phosphate + Undecaprenyl phosphate | cytosol | 3.6.1.27 | g.878.peg.2248 | -
Teichoic acid glucose substituted export | Peptidoglycan polymer (n-1 subunits) + Prenol-45n teichoic acid-glucose substituted <=> glycerol teichoic acid (n=45), linked, glucose substituted + Undecaprenyl phosphate | cytosol | - | unknown gene and g.878.peg.3501 | -
Teichoic acid unsubstituted export | Peptidoglycan polymer (n-1 subunits) + Prenol-45n teichoic acid <=> glycerol teichoic acid (n=45), linked, unsubstituted + Undecaprenyl phosphate | cytosol | - | unknown gene and g.878.peg.3501 | -
Polyglycerol-phosphate alpha-glucosyltransferase | Prenol-45n teichoic acid + 45 UDPglucose <=> 45 H+ + Prenol-45n teichoic acid-glucose substituted + 45 UDP | cytosol | - | g.878.peg.3293 or g.878.peg.3140 or g.878.peg.1807 | -
Ethanolamine ammonia-lyase | Ethanolamine => Acetaldehyde + Ammonium | cytosol | 4.3.1.7 | g.878.peg.3822 | -
glucosamine-1-phosphate N-acetyltransferase | Acetyl-CoA + D-Glucosamine 1-phosphate => N-Acetyl-D-glucosamine 1-phosphate + CoA + H+ | cytosol | 2.3.1.157 | 321955.4.2484_5_4.peg | -
glutamine synthetase (uaaAgld) | ATP + Ammonium + Undecaprenyl-diphospho-N-acetylmuramoyl-(N-acetylglucosamine)-L-alanyl-D-glutamyl-L-lysyl-D-alanyl-D-alanine => ADP + H+ + phosphate + Undecaprenyl-diphospho-N-acetylmuramoyl-(N-acetylglucosamine)-L-alanyl-D-glutaminyl-L-lysyl-D-alanyl-D-alanine | cytosol | 6.3.1.2 | g.878.peg.2407 or g.878.peg.2150 | -
phosphoglucosamine mutase | D-Glucosamine 1-phosphate <=> D-Glucosamine 6-phosphate | cytosol | 5.4.2.10 | 321955.4.2341_3.peg | -
Myristoyl-lipoteichoic acid synthesis n=24 linked glucose substituted | Myristoyllipoteichoic acid (n=24), linked, unsubstituted + 24 UDPglucose <=> 24 H+ + Myristoyllipoteichoic acid (n=24), linked, glucose substituted + 24 UDP | cytosol | - | g.878.peg.1807 or g.878.peg.3293 or g.878.peg.3140 | -
Palmitoyl-lipoteichoic acid synthesis n=24 linked glucose substituted | Palmitoyllipoteichoic acid (n=24), linked, unsubstituted + 24 UDPglucose <=> 24 H+ + Palmitoyllipoteichoic acid (n=24), linked, glucose substituted + 24 UDP | cytosol | - | g.878.peg.3293 or g.878.peg.3140 or g.878.peg.1807 | -
Stearoyl-lipoteichoic acsd synthesis n=24 linked glucose substituted | Stearoyllipoteichoic acid (n=24), linked, unsubstituted + 24 UDPglucose <=> 24 H+ + Stearoyllipoteichoic acid (n=24), linked, glucose substituted + 24 UDP | cytosol | - | g.878.peg.1807 or g.878.peg.3140 or g.878.peg.3293 | -
Anteisopentadecanoyl-lipoteichoic acid synthesis n=24 linked glucose substituted | Anteisopentadecanoyllipoteichoic acid (n=24), linked, unsubstituted + 24 UDPglucose <=> Anteisopentadecanoyllipoteichoic acid (n=24), linked, glucose substituted + 24 H+ + 24 UDP | cytosol | - | g.878.peg.3140 or g.878.peg.3293 or g.878.peg.1807 | -
Anteisoheptadecanoyl-lipoteichoic acid synthesis n=24 linked glucose substituted | Anteisoheptadecanoyllipoteichoic acid (n=24), linked, unsubstituted + 24 UDPglucose <=> Anteisoheptadecanoyllipoteichoic acid (n=24), linked, glucose substituted + 24 H+ + 24 UDP | cytosol | - | g.878.peg.3293 or g.878.peg.3140 or g.878.peg.1807 | -
Isotetradecanoyl-lipoteichoic acid synthesis n=24 linked glucose substituted | Isotetradecanoyllipoteichoic acid (n=24), linked, unsubstituted + 24 UDPglucose <=> 24 H+ + Isotetradecanoyllipoteichoic acid (n=24), linked, glucose substituted + 24 UDP | cytosol | - | g.878.peg.1807 or g.878.peg.3293 or g.878.peg.3140 | -
Isopentadecanoyl-lipoteichoic acid synthesis n=24 linked glucose substituted | Isopentadecanoyllipoteichoic acid (n=24), linked, unsubstituted + 24 UDPglucose <=> 24 H+ + Isopentadecanoyllipoteichoic acid (n=24), linked, glucose substituted + 24 UDP | cytosol | - | g.878.peg.1807 or g.878.peg.3140 or g.878.peg.3293 | -
Isohexadecanoyl-lipoteichoic acid synthesis n=24 linked glucose substituted | Isohexadecanoyllipoteichoic acid (n=24), linked, unsubstituted + 24 UDPglucose <=> 24 H+ + Isohexadecanoyllipoteichoic acid (n=24), linked, glucose substituted + 24 UDP | cytosol | - | g.878.peg.3293 or g.878.peg.3140 or g.878.peg.1807 | -
Isoheptadecanoyl-lipoteichoic acid synthesis n=24 linked glucose substituted | Isoheptadecanoyllipoteichoic acid (n=24), linked, unsubstituted + 24 UDPglucose <=> 24 H+ + Isoheptadecanoyllipoteichoic acid (n=24), linked, glucose substituted + 24 UDP | cytosol | - | g.878.peg.3140 or g.878.peg.3293 or g.878.peg.1807 | -
myristoyl-lipoteichoic acid synthesis (n=24), linked, N-acetylglucosamine substituted | Myristoyllipoteichoic acid (n=24), linked, unsubstituted + 24 UDP-N-acetyl-alpha-D-glucosamine(2-) <=> 24 H+ + Myristoyllipoteichoic acid (n=24), linked, N-acetyl-D-glucosamine + 24 UDP | cytosol | 2.7.8.- | g.878.peg.1721 or g.878.peg.3419 | -
palmitoyl-lipoteichoic acid synthesis (n=24), linked, N-acetylglucosamine substituted | Palmitoyllipoteichoic acid (n=24), linked, unsubstituted + 24 UDP-N-acetyl-alpha-D-glucosamine(2-) <=> 24 H+ + Palmitoyllipoteichoic acid (n=24), linked, N-acetyl-D-glucosamine + 24 UDP | cytosol | 2.7.8.- | g.878.peg.1721 or g.878.peg.3419 | -
stearoyl-lipoteichoic acid synthesis (n=24), linked, N-acetylglucosamine substituted | Stearoyllipoteichoic acid (n=24), linked, unsubstituted + 24 UDP-N-acetyl-alpha-D-glucosamine(2-) <=> 24 H+ + Stearoyllipoteichoic acid (n=24), linked, N-acetyl-D-glucosamine + 24 UDP | cytosol | 2.7.8.- | g.878.peg.3419 or g.878.peg.1721 | -
anteisopentadecanoyl-lipoteichoic acid synthesis (n=24), linked, N-acetylglucosamine substituted | Anteisopentadecanoyllipoteichoic acid (n=24), linked, unsubstituted + 24 UDP-N-acetyl-alpha-D-glucosamine(2-) <=> Anteisopentadecanoyllipoteichoic acid (n=24), linked, N-acetyl-D-glucosamine + 24 H+ + 24 UDP | cytosol | 2.7.8.- | g.878.peg.1721 or g.878.peg.3419 | -
anteisoheptadecanoyl-lipoteichoic acid synthesis (n=24), linked, N-acetylglucosamine substituted | Anteisoheptadecanoyllipoteichoic acid (n=24), linked, unsubstituted + 24 UDP-N-acetyl-alpha-D-glucosamine(2-) <=> Anteisoheptadecanoyllipoteichoic acid (n=24), linked, N-acetyl-D-glucosamine + 24 H+ + 24 UDP | cytosol | 2.7.8.- | g.878.peg.3419 or g.878.peg.1721 | -
isotetradecanoyl-lipoteichoic acid synthesis (n=24), linked, N-acetylglucosamine substituted | Isotetradecanoyllipoteichoic acid (n=24), linked, unsubstituted + 24 UDP-N-acetyl-alpha-D-glucosamine(2-) <=> 24 H+ + Isotetradecanoyllipoteichoic acid (n=24), linked, N-acetyl-D-glucosamine + 24 UDP | cytosol | 2.7.8.- | g.878.peg.3419 or g.878.peg.1721 | -
isopentadecanoyl-lipoteichoic acid synthesis (n=24), linked, N-acetylglucosamine substituted | Isopentadecanoyllipoteichoic acid (n=24), linked, unsubstituted + 24 UDP-N-acetyl-alpha-D-glucosamine(2-) <=> 24 H+ + Isopentadecanoyllipoteichoic acid (n=24), linked, N-acetyl-D-glucosamine + 24 UDP | cytosol | 2.7.8.- | g.878.peg.1721 or g.878.peg.3419 | -
isohexadecanoyl-lipoteichoic acid synthesis (n=24), linked, N-acetylglucosamine substituted | Isohexadecanoyllipoteichoic acid (n=24), linked, unsubstituted + 24 UDP-N-acetyl-alpha-D-glucosamine(2-) <=> 24 H+ + Isohexadecanoyllipoteichoic acid (n=24), linked, N-acetyl-D-glucosamine + 24 UDP | cytosol | 2.7.8.- | g.878.peg.3419 or g.878.peg.1721 | -
isoheptadecanoyl-lipoteichoic acid synthesis (n=24), linked, N-acetylglucosamine substituted | Isoheptadecanoyllipoteichoic acid (n=24), linked, unsubstituted + 24 UDP-N-acetyl-alpha-D-glucosamine(2-) <=> 24 H+ + Isoheptadecanoyllipoteichoic acid (n=24), linked, N-acetyl-D-glucosamine + 24 UDP | cytosol | 2.7.8.- | g.878.peg.1721 or g.878.peg.3419 | -
UDP-N-acetylenolpyruvoylglucosamine reductase | H+ + NADPH + UDP-N-acetyl-3-O-(1-carboxyvinyl)-D-glucosamine => NADP+ + UDP-N-acetylmuramate | cytosol | 1.1.1.158 | g.878.peg.1799 | -
UDP-N-acetylmuramoyl-L-alanine synthetase | L-alanine + ATP + UDP-N-acetylmuramate => ADP + H+ + phosphate + UDP-N-acetylmuramoyl-L-alanine | cytosol | 6.3.2.8 | g.878.peg.539 | -
UDP-N-acetylmuramoyl-L-alanyl-D-glutamate synthetase | ATP + D-Glutamate + UDP-N-acetylmuramoyl-L-alanine => ADP + H+ + phosphate + UDP-N-acetylmuramoyl-L-alanyl-D-glutamate | cytosol | 6.3.2.9 | g.878.peg.109 | -
UDP-N-acetylmuramoyl-L-alanyl-D-glutamyl-meso-2,6-diaminopimelate synthetase | meso-2,6-Diaminoheptanedioate + ATP + UDP-N-acetylmuramoyl-L-alanyl-D-glutamate => ADP + H+ + phosphate + UDP-N-acetylmuramoyl-L-alanyl-D-gamma-glutamyl-meso-2,6-diaminopimelate | cytosol | 6.3.2.13 | g.878.peg.933 | -
UDP-N-acetylmuramoyl-L-alanyl-D-glutamyl-meso-2,6-diaminopimeloyl-D-alanyl-D-alanine synthetase | D-Alanyl-D-alanine + ATP + UDP-N-acetylmuramoyl-L-alanyl-D-gamma-glutamyl-meso-2,6-diaminopimelate => ADP + H+ + phosphate + UDP-N-acetylmuramoyl-L-alanyl-D-glutamyl-meso-2,6-diaminopimeloyl-D-alanyl-D-alanine | cytosol | 6.3.2.15 | - | -
Undecaprenyl diphosphate synthase | Farnesyl diphosphate + 8 Isopentenyl diphosphate => 8 Diphosphate + Undecaprenyl diphosphate | cytosol | 2.5.1.31 | - | -
URFGTT | 2-Octaprenyl-6-methoxy-1,4-benzoquinone + S-Adenosyl-L-methionine => 2-Octaprenyl-3-methyl-6-methoxy-1,4-benzoquinone + S-Adenosyl-L-homocysteine + H+ | cytosol | 2.1.1.- | 321955.4.1416_13.peg | -